Galactose metabolism in Psychrobacter cryohalolentis (strain K5)
Subsystem of Path2Models BMID000000141879, a genome-scale metabolic model of Psychrobacter cryohalolentis (strain K5). It holds 4 reactions and 4 genes.
The model assigns no subsystems; reactions are grouped by the KEGG pathway of their KEGG reaction, so a group may be only a fragment of its pathway. Arrows are two-way because the pipeline did not curate directions.

1. alpha-D-Glucose 1-phosphate 1,6-phosphomutase, EC 5.4.2.10, 5.4.2.2, 5.4.2.5, 5.4.2.6, 5.4.2.8
   alpha-D-glucose 6-phosphate(2-) <-> alpha-D-glucose 1-phosphate(2-)  (intracellular)
   Genes: PCRYO_RS02980

2. UTP:alpha-D-glucose-1-phosphate uridylyltransferase, EC 2.7.7.9
   H(+) + diphosphate(3-) + UDP-D-glucose(2-) <-> H(+) + UTP (3-) + alpha-D-glucose 1-phosphate(2-)  (intracellular)
   Genes: PCRYO_RS00600

3. UDP-glucose 4-epimerase, EC 5.1.3.2
   UDP-D-glucose(2-) <-> UDP-alpha-D-galactose  (intracellular)
   Genes: galE or MetaCyc_GHE9_119_MONOMER

4. UDP-D-galactopyranose furanomutase, EC 5.4.99.9
   UDP-alpha-D-galactose <-> UDP-alpha-D-galactofuranose  (intracellular)

Genes: PCRYO_RS02980, PCRYO_RS00600, galE, MetaCyc_GHE9_119_MONOMER